Pathway: Motor proteins - Anoplophora glabripennis (Asian longhorned beetle)
KEGG pathway agb04814
Organism: Anoplophora glabripennis (Asian longhorned beetle) (Eukaryotes > Animals > Insects > Coleoptera)
Derived from the reference map by orthology, which does not show that the pathway is active here.
Class: Cellular Processes > Cell motility

Genes:
  Dhc64C (108909762): dynein heavy chain, cytoplasmic [K10413]
  btv (108917410): cytoplasmic dynein 2 heavy chain 1 [K10414]
  108907192: cytoplasmic dynein 1 intermediate chain isoform X1 [K10415]
  Dlic (108904092): cytoplasmic dynein 1 light intermediate chain 2 isoform X2 [K10416]
  108909438: dynein light chain 1, cytoplasmic isoform X1 [K10418]
  robl (108913673): dynein light chain roadblock-type 2 [K10419]
  108905812: dynein light chain Tctex-type-like [K10420]
  108914610: dynein light chain Tctex-type [K10420]
  Dhc36C (108903385): dynein heavy chain 7, axonemal [K10408]
  108904356: dynein beta chain, ciliary-like [K10408]
  108907032: dynein beta chain, ciliary-like [K10408]
  kl-3 (108908262): dynein heavy chain 8, axonemal [K10408]
  108908603: dynein heavy chain 1, axonemal-like [K10408]
  Dhc16F (108909229): dynein heavy chain 6, axonemal [K10408]
  Dhc1 (108909355): dynein heavy chain 5, axonemal [K10408]
  Dnah3 (108910631): dynein heavy chain 3, axonemal [K10408]
  Dhc62B (108911054): dynein heavy chain 12, axonemal [K10408]
  Dhc98D (108912719): dynein heavy chain 10, axonemal [K10408]
  kl-2 (108913077): dynein heavy chain 2, axonemal [K10408]
  108907055: dynein intermediate chain 2, ciliary [K10409]
  108915594: dynein intermediate chain 3, ciliary-like [K11143]
  mmm (108908338): LOW QUALITY PROTEIN: WD repeat-containing protein 63 [K24722]
  108911947: WD repeat-containing protein 78-like [K24723]
  Dnali1 (108911808): 33 kDa inner dynein arm light chain, axonemal [K10410]
  108908616: dynein light chain 1, axonemal-like [K10411]
  108912447: dynein light chain 4, axonemal [K10412]
  DCTN1-p150 (108914202): dynactin subunit 1 isoform X1 [K04648]
  DCTN2-p50 (108906726): dynactin subunit 2 [K10424]
  DCTN3-p24 (108912428): dynactin subunit 3 [K10425]
  DCTN4-p62 (108906357): dynactin subunit 4 [K10426]
  DCTN5-p25 (108917309): dynactin subunit 5 [K10427]
  DCTN6-p27 (108915937): dynactin subunit 6 [K10428]
  Arp1 (108905030): beta-centractin [K16575]
  Arp10 (108905367): actin-related protein 10 [K16576]
  cpa (108905069): F-actin-capping protein subunit alpha [K10364]
  cpb (108911581): F-actin-capping protein subunit beta [K10365]
  108904351: bicaudal D-related protein homolog isoform X1 [K16756]
  hook (108907348): protein hook [K16536]
  108903833: tubulin alpha-1 chain [K07374]
  108904944: tubulin alpha-4 chain-like [K07374]
  108907665: tubulin alpha chain-like [K07374]
  108910248: tubulin alpha-3 chain [K07374]
  108904668: tubulin beta chain [K07375]
  108908671: tubulin beta-1 chain [K07375]
  108908672: tubulin beta chain [K07375]
  108914706: tubulin beta-2 chain-like [K07375]
  108917664: tubulin beta chain-like [K07375]
  108905627: tubulin gamma-1 chain-like [K10389]
  108914738: tubulin delta chain-like [K10390]
  108917779: tubulin epsilon chain-like [K10391]
  Khc (108904934): kinesin heavy chain [K10396; EC 5.6.1.3]
  Klc (108906464): kinesin light chain isoform X1 [K10407]
  Klp64D (108906761): kinesin-like protein KIF3A [K10394]
  Klp68D (108916383): kinesin-like protein Klp68D [K20196]
  Kap3 (108915877): kinesin-associated protein 3 isoform X1 [K25388]
  Kif3C (108903880): osmotic avoidance abnormal protein 3 isoform X1 [K20198]
  unc-104 (108908069): kinesin-like protein unc-104 [K10392]
  108907144: bromodomain-containing protein 4-like [K17914]
  Khc-73 (108916938): kinesin-like protein KIF13B isoform X1 [K17914]
  108908877: kinesin-like protein KIF16B [K17916]
  Klp98A (108917536): kinesin-like protein Klp98A [K17916]
  Klp3A (108910770): chromosome-associated kinesin KIF4 [K10395]
  Klp31E (108916923): kinesin-like protein KIF21A [K24185]
  108906239: kinesin-like protein Klp61F [K10398]
  pav (108915798): kinesin-like protein KIF23 [K17387]
  108909372: kinesin-like protein KIF18A isoform X1 [K10401]
  108913956: kinesin-like protein KIF19 [K26157]
  108906111: kinesin-like protein KIF6 [K10397]
  108912767: kinesin-like protein KIF9 [K10397]
  108912305: kinesin-like protein CG14535 [K10404]
  Klp54D (108912531): kinesin-like protein KIF12 [K10399]
  108904914: kinesin-like protein Klp10A isoform X1 [K10393]
  Klp10A (108912679): kinesin-like protein Klp10A [K10393]
  108904200: carboxy-terminal kinesin 2 [K10405; EC 5.6.1.4]
  Myo31DF (108904210): myosin-IA isoform X1 [K10356]
  108912535: myosin-IB [K10356]
  Myo95E (108916171): unconventional myosin-Ib [K10356]
  ninaC (108917910): neither inactivation nor afterpotential protein C [K08834; EC 2.7.11.1]
  didum (108904925): unconventional myosin-Va isoform X1 [K10357]
  jar (108908651): myosin heavy chain 95F isoform X1 [K10358]
  108908365: myosin-VIIa [K10359]
  108913007: myosin-VIIa [K10359]
  108907475: unconventional myosin-IXa isoform X1 [K10360]
  108917981: unconventional myosin-XV [K10361]
  Mhcl (108910579): unconventional myosin-XVIIIa isoform X1 [K10362]
  Mhc (108903445): myosin heavy chain, muscle isoform X1 [K17751]
  zip (108910073): myosin heavy chain, non-muscle [K10352]
  Mlc-c (108913021): myosin-2 essential light chain isoform X1 [K12751]
  sqh (108906889): myosin regulatory light chain sqh [K12757]
  108903448: actin, cytoplasmic A3a [K05692]
  108908261: actin, muscle-like [K05692]
  108909424: actin-3-like [K05692]
  108915778: actin, muscle [K05692]
  TpnT (108903804): troponin T isoform X1 [K12046]
  wupA (108906133): troponin I isoform X1 [K12044]
  108905719: tropomyosin-1, isoforms 9A/A/B isoform X1 [K10373]
  108905734: tropomyosin-1 [K10373]
